Organism: Aspergillus sydowii CBS 593.65. Proteins placed by automatic annotation (unreviewed entries).

Sub-pathway: (S)-malate from isocitrate
Step 2 of 2: malate synthase (EC 2.3.3.9). Genes: ASPSYDRAFT_157595 (A0A1L9T8W3)
  glyoxylate + acetyl-CoA + H2O = (S)-malate + CoA + H(+) [RHEA:18181]

Pathway: glyoxylate cycle (carbohydrate metabolism) in Aspergillus sydowii CBS 593.65.
